Organism: Alistipes timonensis JC136. Proteins placed by automatic annotation (unreviewed entries).

Member: glucose-6-phosphate isomerase (EC 5.3.1.9). Genes: pgi (SAMN05444145_10659, A0A1H4DW01)
  alpha-D-glucose 6-phosphate = beta-D-fructose 6-phosphate [RHEA:11816]
Member: triose-phosphate isomerase (EC 5.3.1.1). Genes: tpiA (SAMN05444145_104215, A0A1H4C9T6)
  D-glyceraldehyde 3-phosphate = dihydroxyacetone phosphate [RHEA:18585]
Member: phosphoenolpyruvate carboxykinase (ATP) (EC 4.1.1.49). Genes: pckA (SAMN05444145_10323, A0A1H4AI68)
  oxaloacetate + ATP = phosphoenolpyruvate + ADP + CO2 [RHEA:18617]

Pathway: gluconeogenesis (carbohydrate biosynthesis) in Alistipes timonensis JC136.
